Pathway: Bacterial secretion system - Erythrobacter aureus
KEGG pathway err03070
Organism: Erythrobacter aureus (Prokaryotes > Bacteria > Alphaproteobacteria > Erythrobacter)
Projected from a reference pathway through KEGG orthologs, so not all of it need apply to this organism.
Only part of this genome's gene assignments is listed here.
Class: Environmental Information Processing > Membrane transport

Genes:
* DVR09_08740: preprotein translocase subunit SecA [K03070; EC 7.4.2.8]
* secD (DVR09_07505): preprotein translocase subunit SecD [K03072]
* secE (DVR09_04980): preprotein translocase subunit SecE [K03073]
* secF (DVR09_07510): preprotein translocase subunit SecF [K03074]
* secG (DVR09_10115): preprotein translocase subunit SecG [K03075]
* DVR09_11055: signal recognition particle protein [K03106; EC 3.6.5.4]
* tatA (DVR09_06145): sec-independent protein translocase protein TatA [K03116]
* tatB (DVR09_06150): sec-independent protein translocase protein TatB [K03117]
* tatC (DVR09_06155): sec-independent protein translocase protein TatC [K03118]
* virB11 (DVR09_08345): P-type DNA transfer ATPase VirB11 [K03196; EC 7.4.2.8]
* virB11 (DVR09_13420): P-type DNA transfer ATPase VirB11 [K03196; EC 7.4.2.8]
* DVR09_15070: hypothetical protein [K03196; EC 7.4.2.8]
* DVR09_08375: VirB4 family type IV secretion/conjugal transfer ATPase [K03199; EC 7.4.2.8]
* DVR09_13440: VirB4 family type IV secretion/conjugal transfer ATPase [K03199; EC 7.4.2.8]
* DVR09_15105: hypothetical protein [K03199; EC 7.4.2.8]
* DVR09_01160: conjugal transfer protein TraG [K03205; EC 7.4.2.8]
* DVR09_15065: type IV secretory system conjugative DNA transfer family protein [K03205; EC 7.4.2.8]
* yajC (DVR09_07500): preprotein translocase subunit YajC [K03210]
* DVR09_00090: membrane protein insertase YidC [K03217]
